Organism: Triticum dicoccoides
Source: MapMan bin assignment (PLAZA 5.0)

Biosynthesis (8):
LOC119300288, LOC119307919, LOC119337085, TRIDC1AG009970, TRIDC1BG012860, TRIDC6AG019230, TRIDC6BG025220, TRIDC7AG061500

Degradation (8):
- LOC119314497 (gamma-glutamylcyclotransferase 2-2-like)
- LOC119317876 (5-oxoprolinase-like)
- LOC119322790 (gamma-glutamylcyclotransferase 2-2-like)
- LOC119326107 (5-oxoprolinase-like)
- LOC119355292 (gamma-glutamylcyclotransferase 2-3-like)
- TRIDC2BG048980
- TRIDC5AG017030
- TRIDC5BG020170

S-transferase activities (161):
LOC119285335, LOC119291649, TRIDC3BG069490, TRIDC5AG059220, LOC119340082, LOC119303159, TRIDC2AG004840, LOC119315429, TRIDC3BG044140, LOC119282358, LOC119332504, LOC119366874, TRIDC7AG015550, LOC119323729, TRIDC4BG055480, TRIDC1BG013780, TRIDC2AG080040, LOC119298110, TRIDC2AG018000, LOC119300912, LOC119339288, LOC119270951, TRIDC3AG068910, TRIDC1BG043910, LOC119302477,
TRIDC3AG068940, TRIDC5BG033100, TRIDC5AG031370, TRIDC4BG009130, LOC119282576, LOC119278216, TRIDC4AG014200, TRIDC1BG032670, LOC119272339, TRIDC2BG032750, TRIDC5BG075760, LOC119277087, LOC119325506, TRIDC4AG014160, LOC119273576, LOC119307423, LOC119296577, TRIDC7AG005130, LOC119331357, LOC119272334, LOC119299202, TRIDC1BG032660, TRIDC5BG043100, TRIDC1BG016450, LOC119327379,
TRIDC7BG069980, TRIDC3BG060680, TRIDC1BG032640, LOC119272392, LOC119355201, LOC119363974, LOC119279905, LOC119304021, TRIDC1AG028270, LOC119334333, LOC119331740, TRIDC1AG028250, LOC119294981, TRIDC5BG065480, LOC119269690, LOC119323628, TRIDC2BG088110, TRIDC7AG052360, TRIDC5BG049130, LOC119334722, TRIDC6BG024830, LOC119331711, TRIDC3AG016650, LOC119304019, LOC119274496,
TRIDC3BG069500, LOC119325513, TRIDC4AG065070, TRIDC7BG041460, LOC119282354, LOC119299362, TRIDC3AG016230, TRIDC2AG029090, TRIDC4AG059550, TRIDC4AG059560, TRIDC4BG039760, LOC119282374, LOC119269097, LOC119306718, TRIDC7AG009420, TRIDC4BG035880, LOC119285112, LOC119304020, TRIDC4BG055500, TRIDC3BG078350, TRIDC1AG028310, LOC119363985, LOC119330910, LOC119290755, TRIDC3AG071760,
TRIDC5BG084210, TRIDC3BG021540, TRIDC7BG062980, TRIDC2BG047110, LOC119282381, LOC119341623, TRIDC7AG006300, LOC119278215, LOC119335912, TRIDC1BG032650, LOC119333313, TRIDC3BG078210, LOC119272822, LOC119296837, LOC119330359, TRIDC5BG040810, LOC119337641, TRIDC1AG015800, LOC119272380, TRIDC6BG024860, LOC119298659, LOC119338296, TRIDC3AG068720, TRIDC7AG006290, LOC119337326,
TRIDC2BG088120, TRIDC2BG088100, LOC119338249, TRIDC6AG018820, LOC119274627, LOC119307436, LOC119307122, LOC119331563, TRIDC3AG068650, LOC119312097, TRIDC2AG070990, TRIDC2BG088130, TRIDC6BG024850, LOC119306183, LOC119291911, LOC119272994, LOC119304023, LOC119308430, TRIDC3BG021530, LOC119288181, TRIDC3AG064930, LOC119270586, TRIDC3BG082780, LOC119335171, LOC119270153,
TRIDC1BG032620, TRIDC3AG069000, TRIDC2BG076730, TRIDC1AG028220, TRIDC1BG002200, LOC119288509, TRIDC2AG080020, TRIDC1BG032600, LOC119325919, TRIDC2AG080010, TRIDC1BG032570

MapMan bin: Redox homeostasis > glutathione-based redox regulation
Identifier: 10.3
Parent bin: Redox homeostasis
Child terms with annotated genes: Redox homeostasis > glutathione-based redox regulation > glutathione biosynthesis (8); Redox homeostasis > glutathione-based redox regulation > glutathione degradation (8); Redox homeostasis > glutathione-based redox regulation > glutathione S-transferase activities (161)
